Sulindac metabolic pathway
Sus scrofa pathway, WikiPathways WP2542
This pathway was inferred from Homo sapiens pathway WP2542.gpml (WP2542_r139963) with a 85.0% conversion rate.
Classified as: xenobiotic metabolic pathway; classic metabolic pathway

Metabolism of sulindac sulfide is catalyzed by MsrA, MsrB2, and MsrB3.

Interactions (the order is not curated; it follows the arrows of the diagram):
1. Sulindac-S => Sulindac sulfone (catalysed by CYP1A2)
2. Sulindac-S => Sulfindac sulfide (catalysed by MsrA)
3. Sulfindac sulfide => Sulindac-R (catalysed by FMO3; PMID 10807940)
4. Sulindac-R => Sulindac sulfone (catalysed by (CYP1B1, CYP1A2))
5. Sulindac-R => Sulfindac sulfide (catalysed by (MSRB2, MSRB3))

Genes and proteins (6): CYP1B1, MSRB2, MSRA, FMO3, MSRB3, CYP1A2

Metabolites: Sulfindac sulfide, Sulindac-S, Sulindac-R, Sulindac sulfone

Notes on components:
- Sulindac sulfone: The structure for the sulfone in the paper is inconsistent with the entries in ChemSpider and PubChem; I assume the paper made typographic errors.
Literature for components:
- FMO3: PMID 10807940
References:
- Brunell D et al. (2011) Studies on the metabolism and biological activity of the epimers of sulindac. Drug Metab Dispos. PMID 21383205
- Hamman MA et al. (2000) Stereoselective sulfoxidation of sulindac sulfide by flavin-containing monooxygenases. Comparison of human liver and kidney microsomes and mammalian enzymes. Biochem Pharmacol. PMID 10807940
- Etienne F et al. (2003) Reduction of Sulindac to its active metabolite, sulindac sulfide: assay and role of the methionine sulfoxide reductase system. Biochem Biophys Res Commun. PMID 14651971